One subsystem of EMBL GEMs Caldisalinibacter kiritimatiensis L21 TH D2, a genome-scale metabolic model of Caldisalinibacter kiritimatiensis L21 TH D2: 14 reactions and 19 genes.
The model file names no subsystems; reactions are grouped by the subsystem or pathway that their identifiers have in BiGG, VMH, KEGG or MetaCyc, so a group may be only a fragment of its pathway.

1. 3-deoxy-D-arabino-heptulosonate 7-phosphate synthetase, EC 2.5.1.54
   D-Erythrose 4-phosphate + H2O + Phosphoenolpyruvate => 2-Dehydro-3-deoxy-D-arabino-heptonate 7-phosphate + Phosphate  (cytosol)
   Genes: WP_006308885.1

2. 3-dehydroquinate synthase, EC 4.2.3.4
   2-Dehydro-3-deoxy-D-arabino-heptonate 7-phosphate => 3-Dehydroquinate + Phosphate  (cytosol)
   Genes: WP_006308457.1

3. 3-dehydroquinate dehydratase, irreversible, EC 4.2.1.10
   3-Dehydroquinate => 3-Dehydroshikimate + H2O  (cytosol)
   Genes: WP_006316038.1

4. Shikimate dehydrogenase, EC 1.1.1.282
   3-Dehydroshikimate + H+ + Nicotinamide adenine dinucleotide phosphate - reduced <=> Nicotinamide adenine dinucleotide phosphate + Shikimate  (cytosol)
   Genes: WP_006314600.1

5. Shikimate kinase, EC 2.7.1.71
   ATP + Shikimate => ADP + H+ + Shikimate 5-phosphate  (cytosol)

6. 3-phosphoshikimate 1-carboxyvinyltransferase, EC 2.5.1.19
   Phosphoenolpyruvate + Shikimate 5-phosphate <=> 5-O-(1-Carboxyvinyl)-3-phosphoshikimate + Phosphate  (cytosol)
   Genes: WP_006308456.1

7. Chorismate synthase, EC 4.2.3.5
   5-O-(1-Carboxyvinyl)-3-phosphoshikimate => Chorismate + Phosphate  (cytosol)
   Genes: WP_006308459.1

8. Chorismate mutase, EC 5.4.99.5
   Chorismate => Prephenate  (cytosol)
   Genes: WP_006307260.1 or WP_006308885.1

9. Prephenate dehydrogenase, EC 1.3.1.12
   Nicotinamide adenine dinucleotide + Prephenate => 3-(4-Hydroxyphenyl)pyruvate + CO2 + Nicotinamide adenine dinucleotide - reduced  (cytosol)
   Genes: WP_006308456.1

10. Tyrosine transaminase, EC 2.6.1.1, 2.6.1.5, 2.6.1.57
   2-Oxoglutarate + L-Tyrosine <=> 3-(4-Hydroxyphenyl)pyruvate + L-Glutamate  (cytosol)
   Genes: WP_006309556.1 or WP_006315943.1

11. Phenylalanine transaminase, EC 2.6.1.9
   2-Oxoglutarate + L-Phenylalanine <=> L-Glutamate + Phenylpyruvate  (cytosol)
   Genes: WP_006307254.1 or WP_006309556.1 or WP_006314898.1 or WP_006315943.1

12. Indolepyruvate ferredoxin oxidoreductase (phenylpyvurate)
   Coenzyme A + Phenylpyruvate + Ferredoxin (oxidized form 4:2) <=> CO2 + H+ + Phenylacetyl-CoA + Ferredoxin (reduced form 4:2)  (cytosol)
   Genes: (WP_006317230.1 and WP_006317232.1) or (WP_006305281.1 and WP_006305284.1 and WP_006305286.1 and WP_006305288.1)

13. Tryptophanase (L-tryptophan), EC 4.1.99.1
   H2O + L-Tryptophan <=> Indole + Ammonium + Pyruvate  (cytosol)
   Genes: WP_006313345.1

14. Tryptophan synthase (indole), EC 4.2.1.20
   Indole + L-Serine => H2O + L-Tryptophan  (cytosol)
   Genes: WP_006308369.1

Subsystem: Tyrosine, Tryptophan, and Phenylalanine Metabolism